Organism: Thermosinus carboxydivorans Nor1. Proteins placed by automatic annotation (unreviewed entries).

Sub-pathway: 2-hydroxy-3-oxobutyl phosphate from D-ribulose 5-phosphate
Step 1 of 1: 3,4-dihydroxy-2-butanone-4-phosphate synthase (EC 4.1.99.12); GTP cyclohydrolase II (EC 3.5.4.25). Genes: ribBA (TcarDRAFT_2066, A1HMW2)
  D-ribulose 5-phosphate = (2S)-2-hydroxy-3-oxobutyl phosphate + formate + H(+) [RHEA:18457]
  GTP + 4 H2O = 2,5-diamino-6-hydroxy-4-(5-phosphoribosylamino)-pyrimidine + formate + 2 phosphate + 3 H(+) [RHEA:23704]

Sub-pathway: 5-amino-6-(D-ribitylamino)uracil from GTP
Step 2 of 4: diaminohydroxyphosphoribosylaminopyrimidine deaminase (EC 3.5.4.26); 5-amino-6-(5-phosphoribosylamino)uracil reductase (EC 1.1.1.193). Genes: TcarDRAFT_2068 (A1HMW4)
  2,5-diamino-6-hydroxy-4-(5-phosphoribosylamino)-pyrimidine + H2O + H(+) = 5-amino-6-(5-phospho-D-ribosylamino)uracil + NH4(+) [RHEA:21868]
  5-amino-6-(5-phospho-D-ribitylamino)uracil + NADP(+) = 5-amino-6-(5-phospho-D-ribosylamino)uracil + NADPH + H(+) [RHEA:17845]

Sub-pathway: riboflavin from 2-hydroxy-3-oxobutyl phosphate and 5-amino-6-(D-ribitylamino)uracil
Step 1 of 2: 6,7-dimethyl-8-ribityllumazine synthase (EC 2.5.1.78). Genes: ribH (TcarDRAFT_2065, A1HMW1)
  (2S)-2-hydroxy-3-oxobutyl phosphate + 5-amino-6-(D-ribitylamino)uracil = 6,7-dimethyl-8-(1-D-ribityl)lumazine + phosphate + 2 H2O + H(+) [RHEA:26152]

Pathway: riboflavin biosynthesis (cofactor biosynthesis) in Thermosinus carboxydivorans Nor1.
